MapMan bin: Enzyme classification > EC_4 lyases > EC_4.2 carbon-oxygen lyase
Species: Brassica oleracea
Database: MapMan bin assignment (PLAZA 5.0)
Identifier: 50.4.2
Parent bin: Enzyme classification > EC_4 lyases

Genes assigned to this bin (31):
BolC1t02530H BolC2t11169H BolC2t11759H BolC3t14758H BolC3t20501H BolC3t21557H BolC3t21558H BolC4t21878H BolC4t22805H BolC4t24154H BolC4t24227H BolC4t24228H BolC4t24229H BolC4t25288H BolC4t25774H BolC4t25776H BolC4t28032H BolC5t29715H BolC5t31580H BolC5t34503H BolC6t38279H BolC7t40746H BolC7t41871H BolC7t43281H BolC7t44816H
BolC7t44903H BolC8t49104H BolC8t49108H BolC8t50432H BolC9t54277H BolC9t57378H
